One subsystem of Gut microbiome atlas model msp_0739c, a genome-scale metabolic model of Prevotella timonensis (metagenomic species pangenome msp_0739c): 11 reactions.
The model file names no subsystems; reactions are grouped by the subsystem or pathway that their identifiers have in BiGG, VMH, KEGG or MetaCyc, so a group may be only a fragment of its pathway.

reaction | equation | compartment | EC | gene rule | PMID
L-Serine hydro-lyase (adding indoleglycerol-phosphate) | L-Serine + indol => H2O + L-Tryptophan | cytosol | 4.2.1.20 | - | -
Phosphoenolpyruvate:D-erythrose-4-phosphate | H2O + Phosphoenolpyruvate + D-Erythrose4-phosphate => Phosphate + H+ + DAHP | cytosol | 2.5.1.54, 4.1.2.15 | - | -
2-Dehydro-3-deoxy-D-arabino-heptonate 7-phosphate phosphate-lyase | DAHP => Phosphate + H+ + 5-Dehydroquinate | cytosol | 4.2.3.4, 4.6.1.3 | - | -
3-Dehydroquinate hydro-lyase | 5-Dehydroquinate => H2O + 3-Dehydroshikimate | cytosol | 4.2.1.10 | - | -
Shikimate:NADP+ 5-oxidoreductase | NADP + Shikimate <=> NADPH + H+ + 3-Dehydroshikimate | cytosol | 1.1.1.25, 1.1.1.282 | - | -
(1S,2R)-1-C-(indol-3-yl)glycerol 3-phosphate | Glyceraldehyde3-phosphate + indol => Indoleglycerol phosphate | cytosol | 4.1.2.8, 4.2.1.20 | - | -
ATP:shikimate 3-phosphotransferase | ATP + Shikimate => ADP + 3-phosphoshikimate | cytosol | 2.7.1.71 | - | -
Phosphoenolpyruvate:3-phosphoshikimate | Phosphoenolpyruvate + 3-phosphoshikimate <=> Phosphate + H+ + 5-O--1-Carboxyvinyl-3-phosphoshikimate | cytosol | 2.5.1.19 | - | -
5-O-(1-Carboxyvinyl)-3-phosphoshikimate phosphate-lyase | 5-O--1-Carboxyvinyl-3-phosphoshikimate => Phosphate + H+ + Chorismate | cytosol | 4.2.3.5 | - | -
Chorismate pyruvatemutase | Chorismate => Prephenate | cytosol | 5.4.99.5 | - | -
Prephenate:NAD+ oxidoreductase(decarboxylating) | NAD + Prephenate => NADH + CO2 + p-hydroxyphenylpyruvate | cytosol | 1.3.1.12, 1.3.1.43, 1.3.1.52 | - | -

Subsystem: Phenylalanine, tyrosine and tryptophan biosynthesis